Carbapenem biosynthesis - Streptomyces phytohabitans
KEGG pathway spih00332
Organism: Streptomyces phytohabitans (Prokaryotes > Bacteria > Actinomycetota > Streptomyces)
Genes are placed on KEGG's reference pathway by orthology. The organism may not use every step.
Only part of this genome's gene assignments is listed here.
Class: Metabolism > Biosynthesis of other secondary metabolites

Carbapenems are broad-spectrum beta-lactam antibiotics, which are often considered as the antibiotics of last resort. A naturally occurring carbapenem, thienamycin, was first discovered in Streptomyces cattleya. This diagram shows how a simple carbapenem, carbapenem-3-carboxylate, is synthesized from malonyl-CoA and pyrroline-5-carboxylate. For structurally complex carbapenems, such as thienamycin, olivanic acid, epi-thienamycin and carbapenems of the OA-6129 group, uncertainty remains about the mechanism and timing for the inversion of the C-5 carbapenam bridgehead, the desaturation of the C-2/C-3 bond and the attachment of the C-2 and C-6 side chains.

## Reactions
- L-Glutamate => L-Glutamyl 5-phosphate. ATP + L-Glutamate <=> ADP + L-Glutamyl 5-phosphate (R00239, EC 2.7.2.11). Catalysed by glutamate 5-kinase: proB (ABXR15_19415).
